# RNA biosynthesis > RNA polymerase II-dependent transcription > transcription elongation > PAF1C transcription initiation and elongation complex > component ELF7/PAF1

Organism: Manihot esculenta
Source: MapMan bin assignment (MapMan store resource 540)

Genes assigned to this bin (2):
- LOC110612927 (protein PAF1 homolog)
- manes.11g033700

Identifier: 15.3.5.1.1
Parent bin: RNA biosynthesis > RNA polymerase II-dependent transcription > transcription elongation > PAF1C transcription initiation and elongation complex
